Protein modification > phosphorylation > TKL protein kinase superfamily > MLK protein kinase families > protein kinase (MLK-PP2C)
Sequoiadendron giganteum, MapMan bin assignment (PLAZA 5.0)

Identifier: 18.4.1.31.3
Parent bin: Protein modification > phosphorylation > TKL protein kinase superfamily > MLK protein kinase families

Genes assigned to this bin (1):
- SEGI_16213
